Terpenoid backbone biosynthesis - Paenibacillus salivarius
KEGG pathway pady00900
Organism: Paenibacillus salivarius (Prokaryotes > Bacteria > Bacilli > Paenibacillus)
Derived from the reference map by orthology, which does not show that the pathway is active here.
Only part of this genome's gene assignments is listed here.
Class: Metabolism > Metabolism of terpenoids and polyketides

Terpenoids, also known as isoprenoids, are a large class of natural products consisting of isoprene (C5) units. There are two biosynthetic pathways, the mevalonate pathway and the non-mevalonate pathway or the MEP/DOXP pathway, for the terpenoid building blocks: isopentenyl diphosphate (IPP) and dimethylallyl diphosphate (DMAPP). The action of prenyltransferases then generates higher-order building blocks: geranyl diphosphate (GPP), farsenyl diphosphate (FPP), and geranylgeranyl diphosphate (GGPP), which are the precursors of monoterpenoids (C10), sesquiterpenoids (C15), and diterpenoids (C20), respectively. Condensation of these building blocks gives rise to the precursors of sterols (C30) and carotenoids (C40). The MEP/DOXP pathway is absent in higher animals and fungi, but in green plants the MEP/DOXP and mevalonate pathways co-exist in separate cellular compartments. The MEP/DOXP pathway, operating in the plastids, is responsible for the formation of essential oil monoterpenes and linalyl acetate, some sesquiterpenes, diterpenes, and carotenoids and phytol. The mevalonate pathway, operating in the cytosol, gives rise to triterpenes, sterols, and most sesquiterpenes.

Reactions
2-C-Methyl-D-erythritol 2,4-cyclodiphosphate => 1-Hydroxy-2-methyl-2-butenyl 4-diphosphate. 2-C-Methyl-D-erythritol 2,4-cyclodiphosphate + 2 Reduced ferredoxin <=> 1-Hydroxy-2-methyl-2-butenyl 4-diphosphate + H2O + 2 Oxidized ferredoxin (R08689, EC 1.17.7.1). Catalysed by (E)-4-hydroxy-3-methylbut-2-enyl-diphosphate synthase: ispG (ACSFXJ_06595).
2-C-Methyl-D-erythritol 2,4-cyclodiphosphate => 1-Hydroxy-2-methyl-2-butenyl 4-diphosphate. 1-Hydroxy-2-methyl-2-butenyl 4-diphosphate + H2O + Oxidized flavodoxin <=> 2-C-Methyl-D-erythritol 2,4-cyclodiphosphate + Reduced flavodoxin (R10859, EC 1.17.7.3). Catalysed by (E)-4-hydroxy-3-methylbut-2-enyl-diphosphate synthase: ispG.
